Pathway: ABC transporters - Sediminispirochaeta smaragdinae
KEGG pathway ssm02010
Organism: Sediminispirochaeta smaragdinae (Prokaryotes > Bacteria > Spirochaetota > Sediminispirochaeta)
Genes are placed on KEGG's reference pathway by orthology. The organism may not use every step.
Class: Environmental Information Processing > Membrane transport

## Interactions and regulation (reference wiring, genes placed by orthology)
- Orthophosphate is linked to the complex of Spirs_1699 [pstB] + Spirs_1700 [pstA] + Spirs_1701 [pstC] + Spirs_1702 [pstS] (relation type not given).
- Lipopolysaccharide is linked to the complex of Spirs_4265 [wzt] + Spirs_0667 [wzm]/Spirs_4266 [wzm] (relation type not given).
- Teichoic acid is linked to Spirs_0668 [tagH] (relation type not given).
- Alkanesulfonate is linked to the complex of Spirs_3705 [ssuB] + Spirs_3706 [ssuC]/Spirs_3818 [ssuC] + Spirs_3704 [ssuA]/Spirs_3819 [ssuA] (relation type not given).
- Spermidine/Putrescine is linked to the complex of Spirs_1278 [potA] + Spirs_1280 [potB] + Spirs_1279 [potC] + Spirs_1281 [potD] (relation type not given).
- Thiamine is linked to the complex of Spirs_1693 [thiQ] + Spirs_1694 [thiP] + Spirs_1695 [thiB] (relation type not given).
- Fe3+ is linked to the complex of Spirs_1785 [afuC] group (Spirs_1785 [afuC], Spirs_1841 [afuC], Spirs_1847 [afuC], Spirs_1854 [afuC], Spirs_3958 [afuC]) + Spirs_1784 [afuB] group (Spirs_1784 [afuB], Spirs_1840 [afuB], Spirs_1846 [afuB], Spirs_1853 [afuB], Spirs_3957 [afuB]) + Spirs_1783 [afuA] group (Spirs_1783 [afuA], Spirs_1839 [afuA], Spirs_1845 [afuA], Spirs_1855 [afuA], Spirs_3956 [afuA]) (relation type not given).
- Molybdate is linked to the complex of Spirs_3013 [modC]/Spirs_3475 [modC] + Spirs_3012 [modB]/Spirs_3473 [modB] + Spirs_3011 [modA]/Spirs_3474 [modA] (relation type not given).
- L-Amino acid is linked to the complex of Spirs_3305 [aapP] + Spirs_3304 [aapM] + Spirs_3303 [aapQ] + Spirs_3302 [aapJ] (relation type not given).
- Lipoprotein is linked to the complex of Spirs_1924 [lolD] + Spirs_1923 [lolC_E_F]/Spirs_1925 [lolC_E_F] (relation type not given).
- L-Arginine/L-Lysine/L-Histidine is linked to the complex of Spirs_0352 [artP] + Spirs_0351 [artQ] + Spirs_0350 [artR] (relation type not given).
- Lipopolysaccharide is linked to the complex of Spirs_4047 [lptB] + Spirs_2036 [lptG] + Spirs_2035 [lptF] (relation type not given).
- Maltose/Maltodextrin is linked to Spirs_0579 [msmX] (relation type not given).
- Betaine/Choline/L-Proline is linked to the complex of Spirs_0895 [proV] + Spirs_0896 [proW] + Spirs_0897 [proX] (relation type not given).
- Betaine/Choline/L-Proline is linked to the complex of Spirs_1006 [opuA] + Spirs_1005 [opuBD]/Spirs_1007 [opuBD] + Spirs_1004 [opuC] (relation type not given).
- Galactose oligosaccharide/Cyclomaltodextrin/Maltodextrin is linked to Spirs_0579 [msmX] (relation type not given).
- L-Valine/L-Leucine/L-Isoleucine is linked to the complex of Spirs_0347 [livF] + Spirs_0346 [livG] + Spirs_0345 [livM] + Spirs_0344 [livH] + Spirs_0343 [livK] (relation type not given).
- Melibiose/Raffinose/Isomaltotriose is linked to the complex of Spirs_0579 [msmX] + Spirs_0550 [msmG] group (Spirs_0550 [msmG], Spirs_0783 [msmG], Spirs_1200 [msmG], Spirs_1215 [msmG], Spirs_1398 [msmG], Spirs_1749 [msmG], Spirs_1774 [msmG], Spirs_2121 [msmG]) + Spirs_0045 [msmF] group (Spirs_0045 [msmF], Spirs_0549 [msmF], Spirs_0784 [msmF], Spirs_1199 [msmF], Spirs_1214 [msmF], Spirs_1397 [msmF], Spirs_2122 [msmF]) + Spirs_0548 [msmE] group (Spirs_0548 [msmE], Spirs_0787 [msmE], Spirs_1198 [msmE], Spirs_1213 [msmE], Spirs_1396 [msmE], Spirs_2123 [msmE]) (relation type not given).
- Mannitol/D-Sorbitol is linked to Spirs_0579 [msmX] (relation type not given).
- Sucrose/Maltose/alpha,alpha-Trehalose is linked to Spirs_0579 [msmX] (relation type not given).
- Aldotetraouronic acid is linked to the complex of Spirs_1228 [lplC]/Spirs_3330 [lplC] + Spirs_1227 [lplB]/Spirs_3331 [lplB] + Spirs_1226 [lplA]/Spirs_3329 [lplA] (relation type not given).
- alpha,alpha-Trehalose/Maltose is linked to the complex of Spirs_2959 [thuG]/Spirs_3648 [thuG] + Spirs_3649 [thuF] + Spirs_3650 [thuE] (relation type not given).
- Cellobiose is linked to Spirs_0579 [msmX] (relation type not given).
- alpha-1,5-L-Arabinobiose/alpha-1,5-L-Arabinotriose/alpha-1,5-L-Arabinotetraose is linked to the complex of Spirs_0579 [msmX] + Spirs_1657 [araQ]/Spirs_2656 [araQ] + Spirs_1658 [araP]/Spirs_2657 [araP] + Spirs_1659 [araN]/Spirs_2658 [araN] (relation type not given).
- Chitobiose is linked to Spirs_0579 [msmX] (relation type not given).
- Phospholipid is linked to the complex of Spirs_1734 [mlaF]/Spirs_4030 [mlaF] + Spirs_1735 [mlaE]/Spirs_4031 [mlaE] + Spirs_1733 [mlaD]/Spirs_4029 [mlaD] (relation type not given).
- D-Glucose/D-Mannose is linked to the complex of Spirs_0579 [msmX] + Spirs_3063 [gtsC]/Spirs_3408 [gtsC] + Spirs_3062 [gtsB]/Spirs_3409 [gtsB] + Spirs_3061 [gtsA]/Spirs_3410 [gtsA] (relation type not given).
- Adenosine/Inosine/Uridine is linked to the complex of Spirs_0118 [bmpA] group (Spirs_0118 [bmpA], Spirs_0842 [bmpA], Spirs_1053 [bmpA], Spirs_1180 [bmpA], Spirs_1286 [bmpA], Spirs_2671 [bmpA], Spirs_2769 [bmpA], Spirs_4140 [bmpA]) + Spirs_0121 [nupC] group (Spirs_0121 [nupC], Spirs_0845 [nupC], Spirs_1055 [nupC], Spirs_1183 [nupC], Spirs_1283 [nupC], Spirs_2668 [nupC], Spirs_2766 [nupC], Spirs_4141 [nupC]) + Spirs_0119 [nupA] group (Spirs_0119 [nupA], Spirs_0843 [nupA], Spirs_1056 [nupA], Spirs_1184 [nupA], Spirs_1285 [nupA], Spirs_2670 [nupA], Spirs_2768 [nupA], Spirs_4143 [nupA]) + Spirs_0120 [nupB] group (Spirs_0120 [nupB], Spirs_0844 [nupB], Spirs_1054 [nupB], Spirs_1182 [nupB], Spirs_1284 [nupB], Spirs_2669 [nupB], Spirs_2767 [nupB], Spirs_4142 [nupB]) (relation type not given).
- Zinc cation is linked to the complex of Spirs_0195 [znuC] + Spirs_0194 [znuB]/Spirs_0728 [znuB] + Spirs_0196 [znuA]/Spirs_0727 [znuA] (relation type not given).
- L-Arabinose is linked to the complex of Spirs_3083 [araG] + Spirs_3082 [araH] + Spirs_3081 [araF]/Spirs_3413 [araF] (relation type not given).
- Methyl beta-D-galactoside is linked to the complex of Spirs_1239 [mglA] + Spirs_1238 [mglC] + Spirs_1240 [mglB] (relation type not given).
- D-Xylose is linked to the complex of Spirs_0751 [xylG]/Spirs_1863 [xylG]/Spirs_3623 [xylG] + Spirs_0752 [xylH]/Spirs_1864 [xylH]/Spirs_3622 [xylH] + Spirs_0750 [xylF] group (Spirs_0750 [xylF], Spirs_1862 [xylF], Spirs_3624 [xylF], Spirs_4072 [xylF]) (relation type not given).
- AI-2/D-Ribose/D-Xylose is linked to the complex of Spirs_0054 [rbsA] group (Spirs_0054 [rbsA], Spirs_0706 [rbsA], Spirs_0835 [rbsA], Spirs_1171 [rbsA], Spirs_1268 [rbsA], Spirs_1638 [rbsA], Spirs_1663 [rbsA], Spirs_2646 [rbsA], Spirs_2647 [rbsA], Spirs_2682 [rbsA], Spirs_2706 [rbsA], Spirs_3030 [rbsA], Spirs_3616 [rbsA]) + Spirs_0055 [rbsC] group (Spirs_0055 [rbsC], Spirs_0707 [rbsC], Spirs_0834 [rbsC], Spirs_0836 [rbsC], Spirs_1170 [rbsC], Spirs_1269 [rbsC], Spirs_1271 [rbsC], Spirs_1665 [rbsC], Spirs_2065 [rbsC], Spirs_2645 [rbsC], Spirs_2681 [rbsC], Spirs_2707 [rbsC], Spirs_3029 [rbsC], Spirs_3617 [rbsC]) + Spirs_0053 [rbsB] group (Spirs_0053 [rbsB], Spirs_0705 [rbsB], Spirs_0833 [rbsB], Spirs_1172 [rbsB], Spirs_1267 [rbsB], Spirs_1270 [rbsB], Spirs_1666 [rbsB], Spirs_2644 [rbsB], Spirs_2683 [rbsB], Spirs_2705 [rbsB], Spirs_3031 [rbsB], Spirs_3615 [rbsB], Spirs_3619 [rbsB]) (relation type not given).
- D-Galactofuranose is linked to the complex of Spirs_3421 [ytfQ]/Spirs_3424 [ytfQ] + Spirs_3420 [ytfR] + Spirs_3418 [ytfT]/Spirs_3419 [ytfT] (relation type not given).
- Biotin is linked to the complex of Spirs_1414 [bioN] + Spirs_1415 [bioM] + Spirs_1416 [bioY] (relation type not given).
- Erythritol is linked to the complex of Spirs_0231 [eryE]/Spirs_1031 [eryE] + Spirs_0232 [eryF]/Spirs_1032 [eryF] + Spirs_0229 [eryG]/Spirs_1029 [eryG] (relation type not given).
- AI-2 is linked to the complex of Spirs_3580 [lsrA] + Spirs_3578 [lsrD] + Spirs_3579 [lsrC] + Spirs_3577 [lsrB] (relation type not given).
- Biotin is linked to the complex of Spirs_1204 [ecfT] group (Spirs_1204 [ecfT], Spirs_2841 [ecfT], Spirs_3285 [ecfT], Spirs_3591 [ecfT], Spirs_3885 [ecfT], Spirs_3924 [ecfT]) + Spirs_2840 [ecfA1]/Spirs_3923 [ecfA1] + Spirs_1416 [bioY] + Spirs_2839 [ecfA2]/Spirs_3922 [ecfA2] (relation type not given).
- Riboflavin is linked to the complex of Spirs_0556 [rfuA] + Spirs_0554 [rfuC] + Spirs_0555 [rfuB] + Spirs_0553 [rfuD] (relation type not given).
- sn-Glycerol 3-phosphate is linked to the complex of Spirs_0625 [ugpE]/Spirs_0721 [ugpE]/Spirs_0838 [ugpE] + Spirs_0626 [ugpA]/Spirs_0720 [ugpA]/Spirs_0839 [ugpA] + Spirs_0627 [ugpB]/Spirs_0719 [ugpB]/Spirs_0840 [ugpB] (relation type not given).
- myo-Inositol is linked to the complex of Spirs_0822 [inositol transport system ATP-binding protein] group (Spirs_0822 [inositol transport system ATP-binding protein], Spirs_1118 [inositol transport system ATP-binding protein], Spirs_2066 [inositol transport system ATP-binding protein], Spirs_3459 [inositol transport system ATP-binding protein]) + Spirs_0821 [inositol transport system permease protein] group (Spirs_0821 [inositol transport system permease protein], Spirs_1119 [inositol transport system permease protein], Spirs_2067 [inositol transport system permease protein], Spirs_3458 [inositol transport system permease protein]) + Spirs_0820 [inositol transport system substrate-binding protein] group (Spirs_0820 [inositol transport system substrate-binding protein], Spirs_1117 [inositol transport system substrate-binding protein], Spirs_2068 [inositol transport system substrate-binding protein], Spirs_3460 [inositol transport system substrate-binding protein]) (relation type not given).
- Inositol 1-phosphate is linked to the complex of Spirs_3865 [inoK] + Spirs_3866 [inoG] + Spirs_3867 [inoF] + Spirs_3868 [inoE] (relation type not given).

## Genes
- Spirs_3704: aliphatic sulfonates family ABC transporter, periplasmic ligand-binding protein [K15553]
- Spirs_3819: NMT1/THI5 like domain protein [K15553]
- Spirs_3706: binding-protein-dependent transport systems inner membrane component [K15554]
- Spirs_3818: binding-protein-dependent transport systems inner membrane component [K15554]
- Spirs_3705: ABC transporter related protein [K15555; EC 7.6.2.14]
- Spirs_3011: molybdenum ABC transporter, periplasmic molybdate-binding protein [K02020]
- Spirs_3474: molybdenum ABC transporter, periplasmic molybdate-binding protein [K02020]
- Spirs_3012: molybdate ABC transporter, inner membrane subunit [K02018]
- Spirs_3473: binding-protein-dependent transport systems inner membrane component [K02018]
- Spirs_3013: molybdate ABC transporter, ATPase subunit [K02017; EC 7.3.2.5]
- Spirs_3475: ABC transporter related protein [K02017; EC 7.3.2.5]
- Spirs_1783: ABC transporter periplasmic substrate-binding protein [K02012]
- Spirs_1839: LysR substrate-binding protein [K02012]
- Spirs_1845: extracellular solute-binding protein family 1 [K02012]
- Spirs_1855: extracellular solute-binding protein family 1 [K02012]
- Spirs_3956: extracellular solute-binding protein family 1 [K02012]
- Spirs_1784: binding-protein-dependent transport systems inner membrane component [K02011]
- Spirs_1840: binding-protein-dependent transport systems inner membrane component [K02011]
- Spirs_1846: binding-protein-dependent transport systems inner membrane component [K02011]
- Spirs_1853: binding-protein-dependent transport systems inner membrane component [K02011]
- Spirs_3957: binding-protein-dependent transport systems inner membrane component [K02011]
- Spirs_1785: ABC transporter related protein [K02010; EC 7.2.2.7]
- Spirs_1841: ABC transporter related protein [K02010; EC 7.2.2.7]
- Spirs_1847: ABC transporter related protein [K02010; EC 7.2.2.7]
- Spirs_1854: ABC transporter related protein [K02010; EC 7.2.2.7]
- Spirs_3958: ABC transporter related protein [K02010; EC 7.2.2.7]
- Spirs_1695: ABC transporter, periplasmic binding protein, thiB subfamily [K02064]
- Spirs_1694: binding-protein-dependent transport systems inner membrane component [K02063]
- Spirs_1693: ABC transporter related protein [K02062; EC 7.6.2.15]
- Spirs_1281: extracellular solute-binding protein family 1 [K11069]
- Spirs_1279: binding-protein-dependent transport systems inner membrane component [K11070]
- Spirs_1280: binding-protein-dependent transport systems inner membrane component [K11071]
- Spirs_1278: spermidine/putrescine ABC transporter ATPase subunit [K11072; EC 7.6.2.11]
- Spirs_0897: Substrate-binding region of ABC-type glycine betaine transport system [K02002]
- Spirs_0896: binding-protein-dependent transport systems inner membrane component [K02001]
- Spirs_0895: glycine betaine/L-proline ABC transporter, ATPase subunit [K02000; EC 7.6.2.9]
- Spirs_1004: Substrate-binding region of ABC-type glycine betaine transport system [K05845]
- Spirs_1005: binding-protein-dependent transport systems inner membrane component [K05846]
- Spirs_1007: binding-protein-dependent transport systems inner membrane component [K05846]
- Spirs_1006: glycine betaine/L-proline ABC transporter, ATPase subunit [K05847; EC 7.6.2.9]
- Spirs_0579: ABC transporter related protein [K10112; EC 7.5.2.-]
- Spirs_0548: extracellular solute-binding protein family 1 [K10117]
- Spirs_0787: extracellular solute-binding protein family 1 [K10117]
- Spirs_1198: extracellular solute-binding protein family 1 [K10117]
- Spirs_1213: extracellular solute-binding protein family 1 [K10117]
- Spirs_1396: extracellular solute-binding protein family 1 [K10117]
- Spirs_2123: extracellular solute-binding protein family 1 [K10117]
- Spirs_0045: binding-protein-dependent transport systems inner membrane component [K10118]
- Spirs_0549: binding-protein-dependent transport systems inner membrane component [K10118]
- Spirs_0784: binding-protein-dependent transport systems inner membrane component [K10118]
- Spirs_1199: binding-protein-dependent transport systems inner membrane component [K10118]
- Spirs_1214: binding-protein-dependent transport systems inner membrane component [K10118]
- Spirs_1397: binding-protein-dependent transport systems inner membrane component [K10118]
- Spirs_2122: binding-protein-dependent transport systems inner membrane component [K10118]
- Spirs_0550: binding-protein-dependent transport systems inner membrane component [K10119]
- Spirs_0783: binding-protein-dependent transport systems inner membrane component [K10119]
- Spirs_1200: binding-protein-dependent transport systems inner membrane component [K10119]
- Spirs_1215: binding-protein-dependent transport systems inner membrane component [K10119]
- Spirs_1398: binding-protein-dependent transport systems inner membrane component [K10119]
- Spirs_1749: binding-protein-dependent transport systems inner membrane component [K10119]
- Spirs_1774: binding-protein-dependent transport systems inner membrane component [K10119]
- Spirs_2121: binding-protein-dependent transport systems inner membrane component [K10119]
- Spirs_1226: extracellular solute-binding protein family 1 [K17318]
- Spirs_3329: extracellular solute-binding protein family 1 [K17318]
- Spirs_1227: binding-protein-dependent transport systems inner membrane component [K17319]
- Spirs_3331: binding-protein-dependent transport systems inner membrane component [K17319]
- Spirs_1228: binding-protein-dependent transport systems inner membrane component [K17320]
- Spirs_3330: binding-protein-dependent transport systems inner membrane component [K17320]
- Spirs_3650: extracellular solute-binding protein family 1 [K10236]
- Spirs_3649: binding-protein-dependent transport systems inner membrane component [K10237]
- Spirs_2959: binding-protein-dependent transport systems inner membrane component [K10238]
- Spirs_3648: binding-protein-dependent transport systems inner membrane component [K10238]
- Spirs_1659: extracellular solute-binding protein family 1 [K17234]
- Spirs_2658: extracellular solute-binding protein family 1 [K17234]
- Spirs_1658: binding-protein-dependent transport systems inner membrane component [K17235]
- Spirs_2657: binding-protein-dependent transport systems inner membrane component [K17235]
- Spirs_1657: binding-protein-dependent transport systems inner membrane component [K17236]
- Spirs_2656: binding-protein-dependent transport systems inner membrane component [K17236]
- Spirs_1636: ABC transporter (substrate-binding protein) [K10546]
- Spirs_4071: ABC transporter [K10546]
- Spirs_1634: inner-membrane translocator [K10547]
- Spirs_4069: inner-membrane translocator [K10547]
- Spirs_1635: ABC transporter related protein [K10548; EC 7.5.2.-]
- Spirs_4070: ABC transporter related protein [K10548; EC 7.5.2.-]
- Spirs_1733: Mammalian cell entry related domain protein [K02067]
- Spirs_4029: Mammalian cell entry related domain protein [K02067]
- Spirs_1735: protein of unknown function DUF140 [K02066]
- Spirs_4031: protein of unknown function DUF140 [K02066]
- Spirs_1734: ABC transporter related protein [K02065]
- Spirs_4030: ABC transporter related protein [K02065]
- Spirs_0118: basic membrane lipoprotein [K07335]
- Spirs_0842: basic membrane lipoprotein [K07335]
- Spirs_1053: basic membrane lipoprotein [K07335]
- Spirs_1180: basic membrane lipoprotein [K07335]
- Spirs_1286: basic membrane lipoprotein [K07335]
- Spirs_2671: basic membrane lipoprotein [K07335]
- Spirs_2769: basic membrane lipoprotein [K07335]
- Spirs_4140: basic membrane lipoprotein [K07335]
- Spirs_0120: inner-membrane translocator [K23535]
- Spirs_0844: inner-membrane translocator [K23535]
- Spirs_1054: inner-membrane translocator [K23535]
- Spirs_1182: inner-membrane translocator [K23535]
- Spirs_1284: inner-membrane translocator [K23535]
- Spirs_2669: inner-membrane translocator [K23535]
- Spirs_2767: inner-membrane translocator [K23535]
- Spirs_4142: inner-membrane translocator [K23535]
- Spirs_0121: inner-membrane translocator [K23536]
- Spirs_0845: inner-membrane translocator [K23536]
- Spirs_1055: inner-membrane translocator [K23536]
- Spirs_1183: inner-membrane translocator [K23536]
- Spirs_1283: inner-membrane translocator [K23536]
- Spirs_2668: inner-membrane translocator [K23536]
- Spirs_2766: inner-membrane translocator [K23536]
- Spirs_4141: inner-membrane translocator [K23536]
- Spirs_0119: ABC transporter related protein [K23537]
- Spirs_0843: ABC transporter related protein [K23537]
- Spirs_1056: ABC transporter related protein [K23537]
- Spirs_1184: ABC transporter related protein [K23537]
- Spirs_1285: ABC transporter related protein [K23537]
- Spirs_2670: ABC transporter related protein [K23537]
- Spirs_2768: ABC transporter related protein [K23537]
- Spirs_4143: ABC transporter related protein [K23537]
- Spirs_3061: extracellular solute-binding protein family 1 [K17315]
- Spirs_3410: extracellular solute-binding protein family 1 [K17315]
- Spirs_3062: binding-protein-dependent transport systems inner membrane component [K17316]
- Spirs_3409: binding-protein-dependent transport systems inner membrane component [K17316]
- Spirs_3063: binding-protein-dependent transport systems inner membrane component [K17317]
- Spirs_3408: binding-protein-dependent transport systems inner membrane component [K17317]
- Spirs_0053: periplasmic binding protein/LacI transcriptional regulator [K10439]
- Spirs_0705: periplasmic binding protein/LacI transcriptional regulator [K10439]
- Spirs_0833: periplasmic binding protein/LacI transcriptional regulator [K10439]
- Spirs_1172: periplasmic binding protein/LacI transcriptional regulator [K10439]
- Spirs_1267: periplasmic binding protein/LacI transcriptional regulator [K10439]
- Spirs_1270: periplasmic binding protein/LacI transcriptional regulator [K10439]
- Spirs_1666: periplasmic binding protein/LacI transcriptional regulator [K10439]
- Spirs_2644: periplasmic binding protein/LacI transcriptional regulator [K10439]
- Spirs_2683: ribose ABC transporter, substrate binding protein [K10439]
- Spirs_2705: periplasmic binding protein/LacI transcriptional regulator [K10439]
- Spirs_3031: periplasmic binding protein/LacI transcriptional regulator [K10439]
- Spirs_3615: ribose ABC transporter periplasmic ribose-binding protein [K10439]
- Spirs_3619: transcriptional regulator, LacI family [K10439]
- Spirs_0055: inner-membrane translocator [K10440]
- Spirs_0707: inner-membrane translocator [K10440]
- Spirs_0834: inner-membrane translocator [K10440]
- Spirs_0836: inner-membrane translocator [K10440]
- Spirs_1170: inner-membrane translocator [K10440]
- Spirs_1269: inner-membrane translocator [K10440]
- Spirs_1271: inner-membrane translocator [K10440]
- Spirs_1665: inner-membrane translocator [K10440]
- Spirs_2065: inner-membrane translocator [K10440]
- Spirs_2645: inner-membrane translocator [K10440]
- Spirs_2681: inner-membrane translocator [K10440]
- Spirs_2707: inner-membrane translocator [K10440]
- Spirs_3029: inner-membrane translocator [K10440]
- Spirs_3617: inner-membrane translocator [K10440]
- Spirs_0054: ABC transporter related protein [K10441; EC 7.5.2.7]
- Spirs_0706: ABC transporter related protein [K10441; EC 7.5.2.7]
- Spirs_0835: ABC transporter related protein [K10441; EC 7.5.2.7]
- Spirs_1171: ABC transporter related protein [K10441; EC 7.5.2.7]
- Spirs_1268: ABC transporter related protein [K10441; EC 7.5.2.7]
- Spirs_1638: ABC transporter related protein [K10441; EC 7.5.2.7]
- Spirs_1663: ABC transporter related protein [K10441; EC 7.5.2.7]
- Spirs_2646: ABC transporter related protein [K10441; EC 7.5.2.7]
- Spirs_2647: Monosaccharide-transporting ATPase [K10441; EC 7.5.2.7]
- Spirs_2682: ABC transporter related protein [K10441; EC 7.5.2.7]
- Spirs_2706: ABC transporter related protein [K10441; EC 7.5.2.7]
- Spirs_3030: ABC transporter related protein [K10441; EC 7.5.2.7]
- Spirs_3616: ABC transporter related protein [K10441; EC 7.5.2.7]
- Spirs_1174: RbsD or FucU transport [K06726; EC 5.4.99.62]
- Spirs_3081: ABC-type sugar transport system periplasmic component [K10537]
- Spirs_3413: periplasmic binding protein/LacI transcriptional regulator [K10537]
- Spirs_3082: inner-membrane translocator [K10538]
- Spirs_3083: ABC transporter related protein [K10539; EC 7.5.2.12]
- Spirs_3421: periplasmic binding protein/LacI transcriptional regulator [K23508]
- Spirs_3424: periplasmic binding protein/LacI transcriptional regulator [K23508]
- Spirs_3418: inner-membrane translocator [K23509]
- Spirs_3419: inner-membrane translocator [K23509]
- Spirs_3420: ABC transporter related protein [K10820; EC 7.5.2.9]
- Spirs_1240: galactoside ABC transporter [K10540]
- Spirs_1238: inner-membrane translocator [K10541]
- Spirs_1239: ABC transporter related protein [K10542; EC 7.5.2.11]
- Spirs_0750: D-xylose ABC transporter, periplasmic substrate-binding protein [K10543]
- Spirs_1862: periplasmic binding protein/LacI transcriptional regulator [K10543]
- Spirs_3624: ABC-type ribose transport system, periplasmic component [K10543]
- Spirs_4072: D-xylose ABC transporter (substrate-binding protein) [K10543]
- Spirs_0752: inner-membrane translocator [K10544]
- Spirs_1864: inner-membrane translocator [K10544]
- Spirs_3622: inner-membrane translocator [K10544]
- Spirs_0751: ABC transporter related protein [K10545; EC 7.5.2.10]
- Spirs_1863: ABC transporter related protein [K10545; EC 7.5.2.10]
- Spirs_3623: ABC transporter related protein [K10545; EC 7.5.2.10]
- Spirs_0229: periplasmic binding protein/LacI transcriptional regulator [K17202]
- Spirs_1029: periplasmic binding protein/LacI transcriptional regulator [K17202]
- Spirs_0232: inner-membrane translocator [K17203]
- Spirs_1032: inner-membrane translocator [K17203]
- Spirs_0231: ABC transporter related protein [K17204]
- Spirs_1031: ABC transporter related protein [K17204]
- Spirs_0820: periplasmic binding protein/LacI transcriptional regulator [K17213]
- Spirs_1117: periplasmic binding protein/LacI transcriptional regulator [K17213]
- Spirs_2068: periplasmic binding protein/LacI transcriptional regulator [K17213]
- Spirs_3460: sugar ABC transporter (sugar-binding protein) [K17213]
- Spirs_0821: inner-membrane translocator [K17214]
- Spirs_1119: inner-membrane translocator [K17214]
- Spirs_2067: inner-membrane translocator [K17214]
- Spirs_3458: inner-membrane translocator [K17214]
- Spirs_0822: ABC transporter related protein [K17215]
- Spirs_1118: ABC transporter related protein [K17215]
- Spirs_2066: ABC transporter related protein [K17215]
- Spirs_3459: ABC transporter related protein [K17215]
- Spirs_3868: extracellular solute-binding protein family 1 [K17237]
- Spirs_3867: binding-protein-dependent transport systems inner membrane component [K17238]
- Spirs_3866: binding-protein-dependent transport systems inner membrane component [K17239]
- Spirs_3865: ABC transporter related protein [K17240]
- Spirs_0627: extracellular solute-binding protein family 1 [K05813]
- Spirs_0719: extracellular solute-binding protein family 1 [K05813]
- Spirs_0840: extracellular solute-binding protein family 1 [K05813]
- Spirs_0626: binding-protein-dependent transport systems inner membrane component [K05814]
- Spirs_0720: binding-protein-dependent transport systems inner membrane component [K05814]
- Spirs_0839: binding-protein-dependent transport systems inner membrane component [K05814]
- Spirs_0625: binding-protein-dependent transport systems inner membrane component [K05815]
- Spirs_0721: binding-protein-dependent transport systems inner membrane component [K05815]
- Spirs_0838: binding-protein-dependent transport systems inner membrane component [K05815]
- Spirs_1702: phosphate binding protein [K02040]
- Spirs_1701: phosphate ABC transporter, inner membrane subunit PstC [K02037]
- Spirs_1700: phosphate ABC transporter, inner membrane subunit PstA [K02038]
- Spirs_1699: phosphate ABC transporter, ATPase subunit [K02036; EC 7.3.2.1]
- Spirs_3302: extracellular solute-binding protein family 3 [K09969]
- Spirs_3303: polar amino acid ABC transporter, inner membrane subunit [K09970]
- Spirs_3304: polar amino acid ABC transporter, inner membrane subunit [K09971]
- Spirs_3305: ABC transporter related protein [K09972; EC 7.4.2.1]
- Spirs_0352: extracellular solute-binding protein family 3 [K23059]
- Spirs_0351: polar amino acid ABC transporter, inner membrane subunit [K17077]
- Spirs_0350: ABC transporter related protein [K23060; EC 7.4.2.1]
- Spirs_0343: Extracellular ligand-binding receptor [K01999]
- Spirs_0344: inner-membrane translocator [K01997]
- Spirs_0345: inner-membrane translocator [K01998]
- Spirs_0346: ABC transporter related protein [K01995]
- Spirs_0347: ABC transporter related protein [K01996]
- Spirs_1486: extracellular solute-binding protein family 5 [K13893]
- Spirs_1485: binding-protein-dependent transport systems inner membrane component [K13894]
- Spirs_1484: binding-protein-dependent transport systems inner membrane component [K13895]
- Spirs_1483: ABC transporter related protein [K13896]
- Spirs_0196: periplasmic solute binding protein [K09815]
- Spirs_0727: periplasmic solute binding protein [K09815]
- Spirs_0194: ABC-3 protein [K09816]
- Spirs_0728: ABC-3 protein [K09816]
- Spirs_0195: ABC transporter related protein [K09817; EC 7.2.2.20]
- Spirs_1416: BioY protein [K03523]
- Spirs_1414: cobalt transport protein [K16783]
- Spirs_1415: ABC transporter related protein [K16784; EC 7.6.2.-]
- Spirs_1204: cobalt transport protein [K16785]
- Spirs_2841: cobalt transport protein [K16785]
- Spirs_3285: cobalt transport protein [K16785]
- Spirs_3591: cobalt transport protein [K16785]
- Spirs_3885: cobalt transport protein [K16785]
- Spirs_3924: cobalt transport protein [K16785]
- Spirs_2840: ABC transporter related protein [K16786; EC 7.-.-.-]
- Spirs_3923: ABC transporter related protein [K16786; EC 7.-.-.-]
- Spirs_2839: ABC transporter related protein [K16787; EC 7.-.-.-]
- Spirs_3922: ABC transporter related protein [K16787; EC 7.-.-.-]
- Spirs_3577: monosacharide ABC transporter periplasmic monosacharide-binding protein [K10555]
- Spirs_3579: inner-membrane translocator [K10556]
- Spirs_3578: inner-membrane translocator [K10557]
- Spirs_3580: ABC transporter related protein [K10558]
- Spirs_0556: basic membrane lipoprotein [K23510]
- Spirs_0554: inner-membrane translocator [K23511]
- Spirs_0553: inner-membrane translocator [K23512]
- Spirs_0555: ABC transporter related protein [K23513]
- Spirs_0667: ABC-2 type transporter [K09690]
- Spirs_4266: ABC-2 type transporter [K09690]
- Spirs_4265: ABC transporter related protein [K09691; EC 7.5.2.14]
- Spirs_0668: ABC transporter related protein [K09693; EC 7.5.2.4]
- Spirs_1923: protein of unknown function DUF214 [K09808]
- Spirs_1925: protein of unknown function DUF214 [K09808]
- Spirs_1924: ABC transporter related protein [K09810; EC 7.6.2.-]
- Spirs_2035: permease YjgP/YjgQ family protein [K07091]
- Spirs_2036: permease YjgP/YjgQ family protein [K11720]
- Spirs_4047: ABC transporter related protein [K06861; EC 7.5.2.5]
- Spirs_3495: ABC transporter related protein [K14698; EC 7.-.-.-]
- Spirs_3513: ABC transporter related protein [K14698; EC 7.-.-.-]
- Spirs_3494: ABC transporter related protein [K14699; EC 7.-.-.-]
- Spirs_3512: ABC transporter related protein [K14699; EC 7.-.-.-]
- Spirs_4110: ABC transporter related protein [K18889]
- Spirs_4111: ABC transporter related protein [K18890]
- Spirs_3269: ABC transporter related protein [K18887]
- Spirs_3477: ABC transporter related protein [K18887]
- Spirs_3268: ABC transporter related protein [K18888]
- Spirs_3478: ABC transporter transmembrane region [K18888]
